KDO(2)-lipid A biosynthesis in Roseicella aquatilis

Class: Glycolipid biosynthesis. Proteins placed by automatic annotation (unreviewed entries).

Other members. Genes: acpP (EXY23_11765, A0A4R4DRP6)
